Glycine and Serine Metabolism in Thiobacillus denitrificans RG
Subsystem of EMBL GEMs Thiobacillus denitrificans RG, a genome-scale metabolic model of Thiobacillus denitrificans RG. It holds 7 reactions and 8 genes.
The model file names no subsystems; reactions are grouped by the subsystem or pathway that their identifiers have in BiGG, VMH, KEGG or MetaCyc, so a group may be only a fragment of its pathway.

1. Glycerate kinase (GLYCK2), EC 2.7.1.31
   ATP + (R)-Glycerate => D-Glycerate 2-phosphate + ADP + H+  (cytosol)
   Genes: WP_059750912.1

2. Phosphoglycerate dehydrogenase (PGCD), EC 1.1.1.95
   3-Phospho-D-glycerate + NAD+ => 3-Phosphohydroxypyruvate + H+ + NADH  (cytosol)
   Genes: WP_059757455.1

3. Phosphoserine transaminase (PSERT), EC 2.6.1.52
   3-Phosphohydroxypyruvate + L-Glutamate => 2-Oxoglutarate + O-Phospho-L-serine  (cytosol)
   Genes: WP_059757453.1

4. Phosphoserine phosphatase (L-serine) (PSP_L), EC 3.1.3.3
   H2O + O-Phospho-L-serine => Phosphate + L-Serine  (cytosol)
   Genes: WP_059751723.1 or WP_059752075.1 or WP_059755037.1

5. Glycine hydroxymethyltransferase, reversible (GHMT2r), EC 2.1.2.1
   L-Serine + 5,6,7,8-Tetrahydrofolate <=> Glycine + H2O + 5,10-Methylenetetrahydrofolate  (cytosol)
   Genes: WP_059750818.1

6. Glycine C-acetyltransferase (GLYAT), EC 2.3.1.37
   Acetyl-CoA + Glycine <=> L-2-Amino-3-oxobutanoate + CoA  (cytosol)

7. L-serine deaminase (SERD_L), EC 4.3.1.19
   L-Serine => Ammonium + Pyruvate  (cytosol)
   Genes: WP_059752271.1

Genes: WP_059750818.1, WP_059750912.1, WP_059757455.1, WP_059757453.1, WP_059751723.1, WP_059752075.1, WP_059755037.1, WP_059752271.1